Gut microbiome atlas model msp_1095: Pyruvate metabolism
Organism: unclassified Candidatus Gastranaerophilales (metagenomic species pangenome msp_1095)
7 reactions.
The model file names no subsystems; reactions are grouped by the subsystem or pathway that their identifiers have in BiGG, VMH, KEGG or MetaCyc, so a group may be only a fragment of its pathway.

- PPi + AMP + Phosphoenolpyruvate → ATP + Phosphate + Pyruvate + H+ in the cytosol. ATP:pyruvate,orthophosphate phosphotransferase (EC 2.7.9.1), no gene assigned.
- NAD + L-Malate ⇌ NADH + CO2 + Pyruvate in the cytosol. (S)-Malate:NADP+ oxidoreductase(oxaloacetate-decarboxylating) (EC 1.1.1.38, 1.1.1.39, 1.1.1.40, 4.1.1.3), no gene assigned.
- NADP + L-Malate ⇌ NADPH + CO2 + Pyruvate in the cytosol. (S)-Malate:NADP+ oxidoreductase(oxaloacetate-decarboxylating) (EC 1.1.1.38, 1.1.1.39, 1.1.1.40, 4.1.1.3), no gene assigned.
- NADH + Pyruvate + H+ → NAD + D-Lactate in the cytosol. (R)-Lactate:NAD+ oxidoreductase (EC 1.1.1.28), no gene assigned.
- Oxaloacetate + H+ → CO2 + Pyruvate in the cytosol. Oxaloacetate carboxy-lyase (EC 4.1.1.3), no gene assigned.
- H2O + (R)-S-Lactoylglutathione → GSH + H+ + D-Lactate in the cytosol. S-(2-Hydroxyacyl)glutathione hydrolase (EC 3.1.2.6), no gene assigned.
- Phosphoenolpyruvate + NDP → Pyruvate + NTP in the cytosol. NTP:pyruvate O2-phosphotransferase (EC 2.7.1.40), no gene assigned.